UDP-alpha-D-xylose biosynthesis in Arenicella xantha

Class: Nucleotide-sugar biosynthesis. Proteins placed by automatic annotation (unreviewed entries).

Other members. Genes: DFR28_10490 (A0A395JMN4)
